Organism: Mycobacterium europaeum. Proteins placed by automatic annotation (unreviewed entries).

Other members. Genes: BN000_05282 (A0A0U1DUU6)

Pathway: malonyl-CoA biosynthesis (lipid metabolism) in Mycobacterium europaeum.
